A KEGG organism pathway
Organism: Microbacterium paraoxydans (Prokaryotes > Bacteria > Actinomycetota > Microbacterium)
Derived from the reference map by orthology, which does not show that the pathway is active here.

Reaction sequence 1
1. alpha-D-Glucose => alpha-D-Glucose 6-phosphate. ATP + alpha-D-Glucose <=> ADP + alpha-D-Glucose 6-phosphate (R01786, EC 2.7.1.2). Catalysed by glucokinase: IZR02_15380; glucokinase: IZR02_00765, IZR02_01455, IZR02_04405, IZR02_07190, IZR02_16285. Alternatively: Polyphosphate + alpha-D-Glucose <=> Polyphosphate + alpha-D-Glucose 6-phosphate (R02189, EC 2.7.1.63). Catalysed by polyphosphate glucokinase: IZR02_08915.
2. alpha-D-Glucose 6-phosphate <=> D-Glucose 1-phosphate. D-Glucose 1-phosphate <=> alpha-D-Glucose 6-phosphate (R00959, EC 5.4.2.2). Catalysed by phosphoglucomutase: IZR02_14485.
3. D-Glucose 1-phosphate <=> UDP-glucose. UTP + D-Glucose 1-phosphate <=> Diphosphate + UDP-glucose (R00289, EC 2.7.7.9). Catalysed by UTP--glucose-1-phosphate uridylyltransferase: galU (IZR02_12010).

Reaction sequence 2
1. D-Fructose 6-phosphate <=> D-Mannose 6-phosphate. D-Mannose 6-phosphate <=> D-Fructose 6-phosphate (R00772, EC 5.3.1.8). Catalysed by mannose-6-phosphate isomerase: manA (IZR02_05915).
2. D-Mannose 6-phosphate <=> D-Mannose 1-phosphate (R01818, EC 5.4.2.8). Catalysed by phosphomannomutase: IZR02_11395.
3. D-Mannose 1-phosphate <=> GDP-mannose. GTP + D-Mannose 1-phosphate <=> Diphosphate + GDP-mannose (R00885, EC 2.7.7.13). Catalysed by mannose-1-phosphate guanylyltransferase: IZR02_11490.

Reaction sequence 3
1. alpha-D-Galactose => alpha-D-Galactose 1-phosphate. ATP + alpha-D-Galactose <=> ADP + alpha-D-Galactose 1-phosphate (R01092, EC 2.7.1.6). Catalysed by galactokinase: galK (IZR02_14565).
2. alpha-D-Galactose 1-phosphate <=> UDP-alpha-D-galactose. UDP-glucose + alpha-D-Galactose 1-phosphate <=> D-Glucose 1-phosphate + UDP-alpha-D-galactose (R00955, EC 2.7.7.12). Catalysed by UDPglucose--hexose-1-phosphate uridylyltransferase: galT (IZR02_14560).

Reaction sequence 4
1. UDP-glucose <=> UDP-alpha-D-galactose (R00291, EC 5.1.3.2). Catalysed by UDP-glucose 4-epimerase: galE (IZR02_05900), galE (IZR02_14570).
2. UDP-alpha-D-galactose <=> UDP-alpha-D-galactofuranose (R00505, EC 5.4.99.9). Catalysed by UDP-galactopyranose mutase: glf (IZR02_05870).

Reaction sequence 5 (genes listed for only part of it)
1. D-Fructose 6-phosphate => D-Glucosamine 6-phosphate. Reaction R00768. No gene is listed for this step.
2. D-Glucosamine 6-phosphate <=> alpha-D-Glucosamine 1-phosphate. alpha-D-Glucosamine 1-phosphate <=> D-Glucosamine 6-phosphate (R02060, EC 5.4.2.10). Catalysed by phosphoglucosamine mutase: IZR02_03795.
3. alpha-D-Glucosamine 1-phosphate => N-Acetyl-alpha-D-glucosamine 1-phosphate. Acetyl-CoA + alpha-D-Glucosamine 1-phosphate <=> CoA + N-Acetyl-alpha-D-glucosamine 1-phosphate (R05332, EC 2.3.1.157). Catalysed by bifunctional UDP-N-acetylglucosamine pyrophosphorylase / glucosamine-1-phosphate N-acetyltransferase: glmU (IZR02_11610).
4. N-Acetyl-alpha-D-glucosamine 1-phosphate => UDP-N-acetyl-alpha-D-glucosamine. UTP + N-Acetyl-alpha-D-glucosamine 1-phosphate <=> Diphosphate + UDP-N-acetyl-alpha-D-glucosamine (R00416, EC 2.7.7.23). Catalysed by bifunctional UDP-N-acetylglucosamine pyrophosphorylase / glucosamine-1-phosphate N-acetyltransferase: glmU.
5. UDP-N-acetyl-alpha-D-glucosamine => UDP-N-acetyl-3-(1-carboxyvinyl)-D-glucosamine. Phosphoenolpyruvate + UDP-N-acetyl-alpha-D-glucosamine <=> UDP-N-acetyl-3-(1-carboxyvinyl)-D-glucosamine + Orthophosphate (R00660, EC 2.5.1.7). Catalysed by UDP-N-acetylglucosamine 1-carboxyvinyltransferase: murA (IZR02_07375).
6. UDP-N-acetyl-3-(1-carboxyvinyl)-D-glucosamine => UDP-N-acetylmuramate. UDP-N-acetylmuramate + NAD+ <=> UDP-N-acetyl-3-(1-carboxyvinyl)-D-glucosamine + NADH + H+ (R03191, EC 1.3.1.98). Catalysed by UDP-N-acetylmuramate dehydrogenase: IZR02_12940. Alternatively: UDP-N-acetylmuramate + NADP+ <=> UDP-N-acetyl-3-(1-carboxyvinyl)-D-glucosamine + NADPH + H+ (R03192, EC 1.3.1.98). Catalysed by UDP-N-acetylmuramate dehydrogenase: IZR02_12940.

Further reactions
  1,6-Anhydro-N-acetyl-beta-muramate => N-Acetylmuramic acid 6-phosphate. ATP + 1,6-Anhydro-N-acetyl-beta-muramate + H2O <=> ADP + N-Acetylmuramic acid 6-phosphate (R12755, EC 2.7.1.170). Catalysed by anhydro-N-acetylmuramic acid kinase: IZR02_15340.
  UDP-glucose => UDP-glucuronate. UDP-glucose + H2O + 2 NAD+ <=> UDP-glucuronate + 2 NADH + 2 H+ (R00286, EC 1.1.1.22). Catalysed by UDPglucose 6-dehydrogenase: IZR02_05810, IZR02_06845.
  D-Glucosamine 6-phosphate => D-Fructose 6-phosphate. D-Glucosamine 6-phosphate + H2O <=> D-Fructose 6-phosphate + Ammonia (R00765, EC 3.5.99.6). Catalysed by glucosamine-6-phosphate deaminase: IZR02_01160, nagB (IZR02_04410).
  N-Acetyl-D-mannosamine 6-phosphate <=> N-Acetyl-D-glucosamine 6-phosphate. N-Acetyl-D-glucosamine 6-phosphate <=> N-Acetyl-D-mannosamine 6-phosphate (R02087, EC 5.1.3.9). Catalysed by N-acylglucosamine-6-phosphate 2-epimerase: IZR02_01450, IZR02_16280.
  N-Acetyl-D-glucosamine 6-phosphate => D-Glucosamine 6-phosphate. N-Acetyl-D-glucosamine 6-phosphate + H2O <=> D-Glucosamine 6-phosphate + Acetate (R02059, EC 3.5.1.25). Catalysed by N-acetylglucosamine-6-phosphate deacetylase: IZR02_01155, IZR02_04435.
  Chitobiose => N-Acetyl-D-glucosamine. Chitobiose + H2O <=> 2 N-Acetyl-D-glucosamine (R00022, EC 3.2.1.52). Catalysed by beta-N-acetylhexosaminidase: IZR02_03600; hexosaminidase: IZR02_04440.
  N-Acetylmuramic acid 6-phosphate <=> N-Acetyl-D-glucosamine 6-phosphate. (R)-Lactate + N-Acetyl-D-glucosamine 6-phosphate <=> N-Acetylmuramic acid 6-phosphate + H2O (R08555, EC 4.2.1.126). Catalysed by N-acetylmuramic acid 6-phosphate etherase: murQ (IZR02_04795), murQ (IZR02_15345).
  alpha-D-Glucose 6-phosphate <=> beta-D-Fructose 6-phosphate (R02740, EC 5.3.1.9). Catalysed by glucose-6-phosphate isomerase: IZR02_09320; glucose-6-phosphate isomerase, archaeal: IZR02_14890.
  alpha-D-Glucose 6-phosphate <=> D-Fructose 6-phosphate (R13199, EC 5.3.1.9). Catalysed by glucose-6-phosphate isomerase: IZR02_09320; glucose-6-phosphate isomerase, archaeal: IZR02_14890.
  D-Glucose 1-phosphate <=> ADP-glucose. ATP + D-Glucose 1-phosphate <=> Diphosphate + ADP-glucose (R00948, EC 2.7.7.27). Catalysed by glucose-1-phosphate adenylyltransferase: IZR02_09175.
  D-Glucose 1-phosphate => dTDP-glucose. dTTP + D-Glucose 1-phosphate <=> Diphosphate + dTDP-glucose (R02328, EC 2.7.7.24). Catalysed by glucose-1-phosphate thymidylyltransferase: rfbA (IZR02_05825).
  UDP-L-arabinose <=> UDP-L-arabinofuranose (R09009, EC 5.4.99.9). Catalysed by UDP-galactopyranose mutase: glf.
  D-Fructose => D-Fructose 6-phosphate. ATP + D-Fructose <=> ADP + D-Fructose 6-phosphate (R00760, EC 2.7.1.4). Catalysed by fructokinase: IZR02_03645.

The pathway described above: Amino sugar and nucleotide sugar metabolism - Microbacterium paraoxydans
KEGG pathway mpao00520
Class: Metabolism > Glycan biosynthesis and metabolism

Modules complete in this genome
  UDP-Glc biosynthesis, Glc => UDP-Glc (M00549)
  UDP-Gal biosynthesis, Gal => UDP-Gal (M00554)
  UDP-Galf biosynthesis, UDP-Glc => UDP-Galf (M01004)
  GDP-Man biosynthesis, Fru-6P => GDP-Man (M01000)
